# Cellular respiration > oxidative phosphorylation > NADH dehydrogenase complex > non-core modules > beta subcomplex > component NDUFB8

Organism: Phyllostachys edulis
Source: MapMan bin assignment (PLAZA 5.0)

Genes assigned to this bin (2):
- PH02Gene01631
- PH02Gene29566

Identifier: 2.4.1.4.2.6
Parent bin: Cellular respiration > oxidative phosphorylation > NADH dehydrogenase complex > non-core modules > beta subcomplex
